# Coenzyme metabolism > iron-sulfur cluster assembly machinery > mitochondrial ISC system > export machinery

Organism: Physcomitrium patens
Source: MapMan bin assignment (PLAZA 5.0)

Coenzyme metabolism > iron-sulfur cluster assembly machinery > mitochondrial ISC system > export machinery > transport protein (ATM) (4):
- LOC112282620 (ABC transporter B family member 25, mitochondrial)
- LOC112289118 (ABC transporter B family member 23, mitochondrial)
- LOC112290980 (ABC transporter B family member 25, mitochondrial)
- Pp3c14_15010

Coenzyme metabolism > iron-sulfur cluster assembly machinery > mitochondrial ISC system > export machinery > sulfhydryl oxidase (ERV1) (2):
LOC112294741, LOC112295752

Identifier: 7.11.2.3
Parent bin: Coenzyme metabolism > iron-sulfur cluster assembly machinery > mitochondrial ISC system
Child terms with annotated genes: Coenzyme metabolism > iron-sulfur cluster assembly machinery > mitochondrial ISC system > export machinery > transport protein (ATM) (4); Coenzyme metabolism > iron-sulfur cluster assembly machinery > mitochondrial ISC system > export machinery > sulfhydryl oxidase (ERV1) (2)
